# Base excision repair - Neobacillus oceani
KEGG pathway noce03410
Organism: Neobacillus oceani (Prokaryotes > Bacteria > Bacilli > Neobacillus)
Genes are placed on KEGG's reference pathway by orthology. The organism may not use every step.
Only part of this genome's gene assignments is listed here.
Class: Genetic Information Processing > Replication and repair

[Genes]
V1499_02975: DNA-3-methyladenine glycosylase family protein [K01247; EC 3.2.2.21]
ligA (V1499_01690): DNA ligase (NAD+) [K01972; EC 6.5.1.2]
polA (V1499_16100): DNA polymerase I [K02335; EC 2.7.7.7]
mutY (V1499_03705): A/G-specific adenine glycosylase [K03575; EC 3.2.2.31]
recJ (V1499_15490): single-stranded-DNA-specific exonuclease [K07462; EC 3.1.-.-]
mutM (V1499_16095): formamidopyrimidine-DNA glycosylase [K10563; EC 3.2.2.23, 4.2.99.18]
nth (V1499_13615): endonuclease III [K10773; EC 3.2.2.-, 4.2.99.18]
